Organism: Dichanthelium oligosanthes
Source: PlantRegMap
Method: promoter scan with the factor's binding motif, no further support

Genes with the motif in their promoter (761):
Do021397.1, Do018164.1, Do007291.1, Do029659.1, Do019487.1, Do007810.1, Do005264.1, Do005028.1, Do010331.1, Do023684.1, Do018513.1, Do019982.1, Do000696.1, Do012984.1, Do025072.1, Do017281.1, Do010282.1, Do022998.1, Do009479.1, Do013030.1, Do013756.1, Do022559.1, Do017593.1, Do003204.1, Do025389.1,
Do003795.1, Do026975.1, Do025019.1, Do029969.1, Do022719.1, Do002453.1, Do022977.1, Do024062.1, Do020042.1, Do015928.1, Do029882.1, Do013114.1, Do020596.1, Do002134.1, Do015289.1, Do017077.1, Do011966.1, Do007822.1, Do028127.1, Do019207.1, Do003287.1, Do018967.1, Do020152.1, Do012880.1, Do006048.1,
Do023830.1, Do015933.1, Do008199.1, Do024703.1, Do027720.1, Do009023.1, Do017914.1, Do004736.1, Do006361.1, Do016602.1, Do029143.1, Do013221.1, Do007158.1, Do020664.1, Do001898.1, Do010838.1, Do016039.1, Do007914.1, Do006191.1, Do008748.1, Do005859.1, Do007242.1, Do017940.1, Do024890.1, Do011005.1,
Do000412.1, Do015239.1, Do007877.1, Do010597.1, Do020649.1, Do017941.1, Do017254.1, Do010354.1, Do018425.1, Do000871.1, Do009439.1, Do017917.1, Do001201.1, Do025462.1, Do014894.1, Do024634.1, Do014904.1, Do021141.1, Do020343.1, Do007270.1, Do010731.1, Do010097.1, Do005342.1, Do009700.1, Do019464.1,
Do014612.1, Do006376.1, Do022915.1, Do012667.1, Do027941.1, Do012986.1, Do010338.1, Do029051.1, Do023242.1, Do017382.1, Do015354.1, Do017491.1, Do009751.1, Do001631.1, Do029823.1, Do025946.1, Do018132.1, Do022724.1, Do014112.1, Do021976.1, Do021492.1, Do014919.1, Do016348.1, Do007473.1, Do013993.1,
Do000820.1, Do007445.1, Do004954.1, Do000151.1, Do022695.1, Do027467.1, Do008903.1, Do019107.1, Do023409.1, Do003116.1, Do024421.1, Do022434.1, Do011880.1, Do020605.1, Do027646.1, Do011623.1, Do011421.1, Do027428.1, Do011780.1, Do000307.1, Do028164.1, Do019447.1, Do015278.1, Do004691.1, Do005141.1,
Do003964.1, Do020904.1, Do004265.1, Do001128.1, Do026703.1, Do004250.1, Do027071.1, Do010697.1, Do027117.1, Do020060.1, Do014058.1, Do025242.1, Do003551.1, Do021232.1, Do025932.1, Do003852.1, Do016486.1, Do027243.1, Do015743.1, Do016890.1, Do003377.1, Do022967.1, Do023584.1, Do026472.1, Do021544.1,
Do022104.1, Do021236.1, Do008174.1, Do023352.1, Do029204.1, Do006998.1, Do013367.1, Do015077.1, Do018954.1, Do028618.1, Do027258.1, Do007816.1, Do003492.1, Do007595.1, Do022097.1, Do006013.1, Do026359.1, Do026921.1, Do002619.1, Do015722.1, Do004256.1, Do009778.1, Do015878.1, Do005888.1, Do004775.1,
Do014102.1, Do012300.1, Do006526.1, Do000331.1, Do011695.1, Do020679.1, Do013102.1, Do019072.1, Do004222.1, Do013149.1, Do012710.1, Do012866.1, Do020116.1, Do025646.1, Do016562.1, Do005181.1, Do000531.1, Do023878.1, Do013971.1, Do017947.1, Do005265.1, Do026787.1, Do001026.1, Do004060.1, Do000954.1,
Do018659.1, Do022582.1, Do027221.1, Do001144.1, Do025224.1, Do001221.1, Do020313.1, Do014229.1, Do026882.1, Do006053.1, Do025354.1, Do010473.1, Do007583.1, Do002978.1, Do016255.1, Do005043.1, Do013619.1, Do002979.1, Do000414.1, Do013893.1, Do017315.1, Do019038.1, Do004112.1, Do016041.1, Do019642.1,
Do002876.1, Do014643.1, Do013939.1, Do013892.1, Do026143.1, Do017253.1, Do015159.1, Do020095.1, Do022127.1, Do029836.1, Do012411.1, Do010814.1, Do026565.1, Do026234.1, Do017203.1, Do022563.1, Do022654.1, Do020241.1, Do022259.1, Do002446.1, Do019816.1, Do011036.1, Do014351.1, Do010819.1, Do019198.1,
Do005397.1, Do002038.1, Do010920.1, Do019807.1, Do025935.1, Do026791.1, Do017256.1, Do021689.1, Do025598.1, Do015909.1, Do022467.1, Do025276.1, Do001132.1, Do019109.1, Do008373.1, Do028540.1, Do024712.1, Do022175.1, Do007336.1, Do013720.1, Do029288.1, Do027645.1, Do008534.1, Do012892.1, Do026861.1,
Do027784.1, Do013045.1, Do016247.1, Do019905.1, Do020392.1, Do005720.1, Do022242.1, Do016893.1, Do022436.1, Do020224.1, Do023962.1, Do026958.1, Do003196.1, Do013054.1, Do004390.1, Do001494.1, Do025903.1, Do027230.1, Do021986.1, Do006137.1, Do022824.1, Do028220.1, Do015665.1, Do007536.1, Do001896.1,
Do021483.1, Do003326.1, Do017878.1, Do001593.1, Do018121.1, Do015224.1, Do011199.1, Do028870.1, Do024866.1, Do027967.1, Do025844.1, Do010649.1, Do012013.1, Do005138.1, Do016006.1, Do020331.1, Do023758.1, Do006222.1, Do017198.1, Do018681.1, Do022619.1, Do016664.1, Do008645.1, Do025204.1, Do015580.1,
Do002320.1, Do020062.1, Do021349.1, Do014912.1, Do002012.1, Do015699.1, Do016148.1, Do004912.1, Do012656.1, Do015919.1, Do011207.1, Do016385.1, Do019163.1, Do014363.1, Do000211.1, Do004246.1, Do001961.1, Do023351.1, Do028911.1, Do024539.1, Do028215.1, Do020916.1, Do010020.1, Do010761.1, Do012624.1,
Do020730.1, Do002476.1, Do024219.1, Do008861.1, Do004956.1, Do004687.1, Do020455.1, Do018580.1, Do022629.1, Do005612.1, Do022100.1, Do019901.1, Do025648.1, Do010780.1, Do029209.1, Do019539.1, Do007323.1, Do005379.1, Do023022.1, Do020903.1, Do022275.1, Do013034.1, Do029197.1, Do007709.1, Do024323.1,
Do016514.1, Do027816.1, Do023137.1, Do015528.1, Do019936.1, Do022239.1, Do001456.1, Do005373.1, Do011130.1, Do012644.1, Do003167.1, Do003845.1, Do019968.1, Do023566.1, Do013757.1, Do026151.1, Do011323.1, Do005997.1, Do025636.1, Do010382.1, Do023448.1, Do003422.1, Do008140.1, Do024878.1, Do010976.1,
Do003440.1, Do007631.1, Do024034.1, Do022058.1, Do006491.1, Do020674.1, Do004648.1, Do012337.1, Do005680.1, Do014585.1, Do017312.1, Do020982.1, Do026627.1, Do008588.1, Do021166.1, Do025525.1, Do018799.1, Do009477.1, Do013634.1, Do001274.1, Do015860.1, Do019293.1, Do025006.1, Do013169.1, Do000691.1,
Do001763.1, Do002253.1, Do011791.1, Do003641.1, Do022354.1, Do015341.1, Do029148.1, Do011674.1, Do025855.1, Do011677.1, Do024318.1, Do013672.1, Do000864.1, Do004478.1, Do009775.1, Do018382.1, Do020449.1, Do028549.1, Do027962.1, Do005838.1, Do011105.1, Do006556.1, Do001024.1, Do006596.1, Do002108.1,
Do025481.1, Do001540.1, Do026634.1, Do024881.1, Do003216.1, Do012445.1, Do016336.1, Do016998.1, Do011342.1, Do011441.1, Do024830.1, Do019392.1, Do020865.1, Do014276.1, Do027229.1, Do029468.1, Do029102.1, Do024518.1, Do002879.1, Do018856.1, Do000990.1, Do027848.1, Do005478.1, Do011197.1, Do017094.1,
Do023451.1, Do013952.1, Do026957.1, Do024150.1, Do001941.1, Do006680.1, Do004617.1, Do019805.1, Do002769.1, Do010270.1, Do009614.1, Do018096.1, Do008752.1, Do004055.1, Do008000.1, Do014253.1, Do023026.1, Do015601.1, Do007146.1, Do022469.1, Do014885.1, Do014858.1, Do024207.1, Do025250.1, Do018408.1,
Do017545.1, Do004448.1, Do016278.1, Do009603.1, Do017174.1, Do026683.1, Do011168.1, Do016561.1, Do013836.1, Do028596.1, Do018574.1, Do015655.1, Do013124.1, Do028883.1, Do026613.1, Do007169.1, Do008862.1, Do015979.1, Do007018.1, Do015162.1, Do029165.1, Do008871.1, Do008232.1, Do014561.1, Do008801.1,
Do027520.1, Do005535.1, Do002183.1, Do008790.1, Do001394.1, Do005778.1, Do000152.1, Do012367.1, Do010034.1, Do012874.1, Do000935.1, Do027128.1, Do028900.1, Do018823.1, Do024241.1, Do006462.1, Do020464.1, Do009930.1, Do005121.1, Do029075.1, Do009270.1, Do007287.1, Do016501.1, Do001487.1, Do019123.1,
Do014535.1, Do026111.1, Do007541.1, Do026853.1, Do022970.1, Do011746.1, Do014149.1, Do004666.1, Do025968.1, Do021809.1, Do003086.1, Do026477.1, Do016508.1, Do023116.1, Do008612.1, Do020517.1, Do028083.1, Do024965.1, Do012072.1, Do020998.1, Do024606.1, Do019759.1, Do011788.1, Do020780.1, Do003226.1,
Do018088.1, Do018391.1, Do018022.1, Do028054.1, Do020934.1, Do018921.1, Do015929.1, Do011365.1, Do020627.1, Do021309.1, Do013606.1, Do003902.1, Do018758.1, Do005793.1, Do012606.1, Do002227.1, Do007547.1, Do017288.1, Do016914.1, Do012698.1, Do014802.1, Do007878.1, Do023175.1, Do028133.1, Do027877.1,
Do027420.1, Do001461.1, Do001329.1, Do015468.1, Do027688.1, Do006111.1, Do027897.1, Do000679.1, Do022264.1, Do012749.1, Do005410.1, Do028631.1, Do024668.1, Do018200.1, Do005711.1, Do020030.1, Do017082.1, Do010892.1, Do009800.1, Do003452.1, Do012899.1, Do010820.1, Do020932.1, Do003929.1, Do028214.1,
Do001080.1, Do001277.1, Do022838.1, Do007704.1, Do029503.1, Do023390.1, Do027994.1, Do003107.1, Do009854.1, Do005527.1, Do024084.1, Do025771.1, Do012156.1, Do008068.1, Do030084.1, Do021197.1, Do023005.1, Do011580.1, Do016035.1, Do023247.1, Do025083.1, Do023610.1, Do019422.1, Do029595.1, Do025970.1,
Do016206.1, Do015421.1, Do029343.1, Do024107.1, Do026180.1, Do017760.1, Do026996.1, Do014755.1, Do021519.1, Do003967.1, Do016010.1, Do013335.1, Do005226.1, Do025530.1, Do018488.1, Do000590.1, Do015941.1, Do005340.1, Do000075.1, Do006970.1, Do024307.1, Do024784.1, Do016671.1, Do009183.1, Do018518.1,
Do004331.1, Do024156.1, Do010713.1, Do011052.1, Do018215.1, Do016876.1, Do015618.1, Do001049.1, Do012737.1, Do017725.1, Do020980.1, Do018202.1, Do004993.1, Do016074.1, Do017337.1, Do005419.1, Do009010.1, Do011759.1, Do002938.1, Do014547.1, Do026400.1, Do002560.1, Do016219.1, Do015070.1, Do000391.1,
Do015059.1, Do010529.1, Do019433.1, Do027585.1, Do011660.1, Do010446.1, Do000478.1, Do023736.1, Do006867.1, Do012222.1, Do020411.1, Do012598.1, Do008492.1, Do021911.1, Do026056.1, Do008395.1, Do022888.1, Do022372.1, Do005045.1, Do016590.1, Do029987.1, Do014609.1, Do020435.1, Do002655.1, Do015236.1,
Do021432.1, Do014024.1, Do006155.1, Do001955.1, Do005790.1, Do024297.1, Do010443.1, Do006118.1, Do010858.1, Do001214.1, Do029279.1

Regulon: Do001153.1 targets
